Organism: Chlamydomonas reinhardtii

Inferred computationally, by protein orthology, from the curated rice pathway; names of forms and residue numbers follow that pathway's proteins.

Steps:

Step 1. Fe(II) influx through NRAMP1 membrane transporter
Fe2+ [extracellular region] -> Fe2+ [cytosol]
Catalysed by: Homologues of NRAMP1 [plasma membrane], iron ion transmembrane transporter activity
Where:
  Homologues of NRAMP1 = any of CHLRE_07g321951v5, CHLRE_17g707700v5

Genes (2): CHLRE_07g321951v5, CHLRE_17g707700v5

Pathway: Iron uptake and transport in root vascular system
Plant Reactome R-CRE-9025727; GO: iron ion transport (GO:0006826)

Parent pathway: Response to iron deficiency